EMBL GEMs Wigglesworthia glossinidia endosymbiont of Glossina brevipalpis: Nucleotides
Organism: Wigglesworthia glossinidia endosymbiont of Glossina brevipalpis
3 reactions and 1 gene.
The model file names no subsystems; reactions are grouped by the subsystem or pathway that their identifiers have in BiGG, VMH, KEGG or MetaCyc, so a group may be only a fragment of its pathway.

1. Adenylate kinase (d form)
   DAMP + DATP <-> 2 DADP  (cytosol)

2. Adenylate kinase
   CMP + CTP <-> 2 CDP  (cytosol)
   Genes: WP_011070332.1

3. Adenylate kinase
   CTP + DCMP <-> CDP + DCDP  (cytosol)
   Genes: WP_011070332.1